9838 (GEMsforTrophicLevels): Purine metabolism
Organism: Camelus dromedarius
109 reactions and 135 genes.

1. HMR_3998, EC 3.6.1.5, 3.6.1.6
   ADP + H2O → AMP + H+ + Pi  (cytosol)
   Genes: ENTPD5 or ENTPD1 or ENTPD4 or ENTPD6 or CANT1 or ENTPD3 or ENTPD8 or ENTPD2
   Evidence: PMID 11278936

2. HMR_4000, EC 4.6.1.1, 4.6.1.2
   ATP → cAMP + PPi  (cytosol)
   Genes: (GUCY1A1 and GUCY1B1) or ADCY7 or ADCY1 or ADCY2 or NPR2 or ADCY10 or ADCY8 or ADCY5 or ADCY4 or ADCY9 or ADCY6 or ADCY3 or GUCY2C or GUCY2D or GUCY2F or NPR1 or GUCY1A2
   Evidence: PMID 10966920, 15659711

3. HMR_4014, EC 3.1.4.17
   cAMP + H2O → AMP + H+  (cytosol)
   Genes: ENSCDRG00005000432 or PDE8B or PDE2A or PDE6A or PDE11A or PDE1C or PDE5A or PDE4D or PDE4B or PDE6B or PDE6D or PDE1A or PDE4A or PDE10A or PDE1B or PDE6G or PDE4C or PDE9A or PDE8A or PDE6C or PDE6H or PDE3B or PDE3A or PDE7B or PDE7A
   Evidence: PMID 10441464, 11368177, 14604994, 17324123, 3007144

4. HMR_4002, EC 2.7.4.3
   2 ADP ⇌ AMP + ATP  (cytosol)
   Genes: AK7 or AK8 or ENSCDRG00005004210 or AK3 or AK4 or ENSCDRG00005006596 or ENSCDRG00005006740 or AK1 or AK5 or AK2
   Evidence: PMID 16798851, 1969292, 211388, 6182143, 6244157

5. HMR_4004, EC 2.7.4.3
   2 ADP ⇌ AMP + ATP  (mitochondria)
   Genes: AK7 or AK8 or ENSCDRG00005004210 or AK3 or AK4 or ENSCDRG00005006596 or ENSCDRG00005006740 or AK1 or AK5 or AK2
   Evidence: PMID 16798851, 1969292, 211388, 6182143, 6244157

6. HMR_4010, EC 3.1.3.5
   AMP + H2O → adenosine + Pi  (cytosol)
   Genes: NT5C3A or ACP3 or NT5E or NT5C1B or ENSCDRG00005007642 or NT5C2 or NT5C1A or ENSCDRG00005018032 or NT5M
   Evidence: PMID 1550832

7. HMR_4012, EC 2.7.1.20, 2.7.1.74
   adenosine + ATP → ADP + AMP + H+  (cytosol)
   Genes: ADK or DCK
   Evidence: PMID 132087, 3030413, 6315069

8. HMR_4481, EC 3.5.4.4
   adenosine + H2O → inosine + NH3  (cytosol)
   Genes: ADA or ADA2
   Evidence: PMID 15016824

9. HMR_4574, EC 2.4.2.1
   inosine + Pi ⇌ hypoxanthine + ribose-1-phosphate  (cytosol)
   Genes: PNP
   Evidence: PMID 2301, 37803

10. HMR_4418, EC 2.4.2.8
   IMP + PPi ⇌ hypoxanthine + PRPP  (cytosol)
   Genes: HPRT1
   Evidence: PMID 16861950

11. HMR_4519, EC 1.17.1.4
   H2O + hypoxanthine + NAD+ → H+ + NADH + xanthine  (cytosol)
   Genes: XDH
   Evidence: PMID 2713424, 8248161

12. HMR_4646, EC 1.17.1.4
   H2O + NAD+ + xanthine → H+ + NADH + urate  (cytosol)
   Genes: XDH
   Evidence: PMID 11246119, 12632927

13. HMR_6602, EC 1.11.1.7
   H2O2 + urate ⇌ alloxan + 2 H+ + urea  (cytosol)
   Genes: PRDX6 or PXDN or EPX or LPO
   Evidence: PMID 10600166

14. HMR_6605
   H2O + urate radical ⇌ hydroxide + urate  (cytosol)
   Evidence: PMID 8325534

15. HMR_6606
   ascorbate + urate radical ⇌ monodehydroascorbate + urate  (cytosol)
   Evidence: PMID 8325534

16. HMR 6607 (HMR_6607)
   H2O + urate radical ⇌ hydroxyl radical + urate  (cytosol)

17. Urate:Oxygen Oxidoreductase (HMR_6611), EC 1.7.3.3
   H2O + O2 + urate ⇌ 5-hydroxyisourate + H2O2  (cytosol)

18. HMR_6610
   5-hydroxyisourate + H2O → allantoin + CO2  (cytosol)
   Evidence: PMID 8248161, 11342423

19. HMR_6609, EC 3.5.2.5
   allantoin + H2O ⇌ allantoate + H+  (cytosol)
   Evidence: PMID 11342423, 8248161

20. HMR_6601, EC 3.5.3.4
   allantoate + H2O → urea + ureidoglycolate  (cytosol)
   Genes: ALLC

21. 5-hydroxyisourate amidohydrolase (R06601), EC 3.5.2.17
   5-hydroxyisourate + H2O ⇌ 5-Hydroxy-2-oxo-4-ureido-2,5-dihydro-1H-imidazole-5-carboxylate  (cytosol)

22. RE2591C, EC 2.5.1.18
   urate → H+ + urate radical  (cytosol)
   Evidence: PMID 8325534

23. HMR_4649, EC 1.17.3.2
   H2O + O2 + xanthine → H2O2 + urate  (cytosol)
   Genes: XDH
   Evidence: PMID 16087479, 1643670, 16756494, 18600557, 8343533

24. HMR_4663, EC 2.4.2.1
   Pi + xanthosine ⇌ ribose-1-phosphate + xanthine  (cytosol)
   Genes: PNP
   Evidence: PMID 2301, 37803

25. HMR_4651, EC 2.4.2.15, 2.4.2.1
   guanosine + Pi ⇌ guanine + ribose-1-phosphate  (cytosol)
   Genes: PNP
   Evidence: PMID 2301, 37803

26. HMR_4452, EC 2.4.2.8
   GMP + PPi ⇌ guanine + PRPP  (cytosol)
   Genes: HPRT1
   Evidence: PMID 15178494, 17081813, 7402756

27. HMR_4518, EC 3.5.4.3
   guanine + H2O → NH3 + xanthine  (cytosol)
   Genes: GDA
   Evidence: PMID 10348987, 14342518, 16742482, 4821397, 4822729, 950009

28. HMR_4664, EC 2.4.2.22
   PRPP + xanthine → PPi + xanthosine-5-phosphate  (cytosol)
   Genes: HPRT1

29. HMR_4046, EC 6.3.5.2
   ATP + glutamine + H2O + xanthosine-5-phosphate → AMP + glutamate + GMP + 2 H+ + PPi  (cytosol)
   Genes: GMPS
   Evidence: PMID 3436958, 6260205, 8089153

30. HMR_4020, EC 2.7.4.8
   ADP + GDP ⇌ ATP + GMP  (cytosol)
   Genes: GUK1
   Evidence: PMID 8663313

31. HMR_4419, EC 1.7.1.7
   GMP + H+ + NADPH → IMP + NADP+ + NH3  (cytosol)
   Genes: GMPR or GMPR2
   Evidence: PMID 12009299, 12669231

32. HMR_4038, EC 3.5.4.10
   FAICAR ⇌ H2O + IMP  (cytosol)
   Genes: ATIC
   Evidence: PMID 8567683, 9332377

33. HMR_4040, EC 1.1.1.205
   H2O + IMP + NAD+ → H+ + NADH + xanthosine-5-phosphate  (cytosol)
   Genes: IMPDH2 or IMPDH1
   Evidence: PMID 4371273

34. HMR_4453, EC 6.3.4.1
   ATP + NH3 + xanthosine-5-phosphate → AMP + GMP + H+ + PPi  (cytosol)
   Genes: GMPS
   Evidence: PMID 6260205, 6698284, 7559506, 7706277, 8089153

35. HMR_4449, EC 3.1.3.5
   GMP + H2O → guanosine + Pi  (cytosol)
   Genes: NT5C3A or ACP3 or NT5E or NT5C1B or ENSCDRG00005007642 or NT5C2 or NT5C1A or ENSCDRG00005018032 or NT5M
   Evidence: PMID 10899995

36. HMR_4705, EC 3.1.3.5
   H2O + xanthosine-5-phosphate → Pi + xanthosine  (cytosol)
   Genes: NT5C3A or ACP3 or NT5E or NT5C1B or ENSCDRG00005007642 or NT5C2 or NT5C1A or ENSCDRG00005018032 or NT5M
   Evidence: PMID 11690631, 17405878, 6284244, 7999131

37. HMR_4042, EC 6.3.4.4
   aspartate + GTP + IMP → adenylosuccinate + GDP + 2 H+ + Pi  (cytosol)
   Genes: ADSS1 or ADSS2
   Evidence: PMID 1592113

38. HMR_4412, EC 4.3.2.2
   AMP + fumarate ⇌ adenylosuccinate  (cytosol)
   Genes: TNRC6B or ADSL
   Evidence: PMID 1872474

39. HMR_4417, EC 3.1.3.5
   H2O + IMP → inosine + Pi  (cytosol)
   Genes: NT5C3A or ACP3 or NT5E or NT5C1B or ENSCDRG00005007642 or NT5C2 or NT5C1A or ENSCDRG00005018032 or NT5M
   Evidence: PMID 11690631, 7999131

40. Insosine Kinase (INSK), EC 2.7.1.73
   ATP + inosine → ADP + H+ + IMP  (cytosol)

41. HMR_4603, EC 2.4.2.1, 2.4.2.4
   2-deoxy-D-ribose-1-phosphate + guanine ⇌ deoxyguanosine + Pi  (cytosol)
   Genes: PNP
   Evidence: PMID 2301, 37803

42. HMR_4600, EC 2.7.1.113
   ATP + deoxyguanosine → ADP + dGMP + H+  (cytosol)
   Genes: DGUOK
   Evidence: PMID 15748706

43. HMR_4602, EC 3.1.3.5
   dGMP + H2O → deoxyguanosine + Pi  (cytosol)
   Genes: NT5C3A or ACP3 or NT5E or NT5C1B or ENSCDRG00005007642 or NT5C2 or NT5C1A or ENSCDRG00005018032 or NT5M
   Evidence: PMID 11690631, 17405878, 6284244, 7999131

44. HMR_5353, EC 2.7.4.8
   ADP + dGDP ⇌ ATP + dGMP  (cytosol)
   Genes: GUK1
   Evidence: PMID 164875, 211390, 3024975, 4307347, 5552394

45. HMR_4085, EC 2.4.2.7
   AMP + PPi ⇌ adenine + PRPP  (cytosol)
   Genes: ENSCDRG00005020463
   Evidence: PMID 6778226, 692402

46. HMR_4695, EC 2.4.2.1, 2.4.2.4
   2-deoxy-D-ribose-1-phosphate + adenine ⇌ deoxyadenosine + Pi  (cytosol)
   Genes: PNP
   Evidence: PMID 2301, 37803

47. HMR_4694, EC 3.5.4.4
   deoxyadenosine + H2O → deoxyinosine + NH3  (cytosol)
   Genes: ADA or ADA2
   Evidence: PMID 12381379, 4625871, 9388

48. HMR_4709, EC 2.4.2.1, 2.4.2.4
   2-deoxy-D-ribose-1-phosphate + hypoxanthine ⇌ deoxyinosine + Pi  (cytosol)
   Genes: PNP
   Evidence: PMID 2301, 37803

49. HMR_9797
   adenine + H2O → hypoxanthine + NH3  (cytosol)

50. HMR_4520, EC 1.17.3.2
   H2O + hypoxanthine + O2 → H2O2 + xanthine  (cytosol)
   Genes: XDH
   Evidence: PMID 11993848, 1643670, 3010873, 8343533

51. HMR_4406, EC 2.4.2.14
   glutamine + H2O + PRPP → 5-phosphoribosylamine + glutamate + PPi  (cytosol)
   Genes: PPAT
   Evidence: PMID 447621, 8380692

52. HMR_4799, EC 6.3.4.13
   5-phosphoribosylamine + ATP + glycine → ADP + GAR + H+ + Pi  (cytosol)
   Genes: GART
   Evidence: PMID 8299947

53. Adenosine Kinase (ADNK3)
   adenosine + GTP → AMP + GDP + H+  (cytosol)
   Evidence: PMID 16816105, 17403938

54. Adenosine Kinase (ADNK4)
   adenosine + dGTP → AMP + dGDP + H+  (cytosol)
   Evidence: PMID 16816105, 17403938

55. HMR_4573, EC 2.7.1.40
   dGDP + H+ + PEP → dGTP + pyruvate  (cytosol)
   Genes: PKLR or ENSCDRG00005010645
   Evidence: PMID 1009117, 7154942

56. HMR_4570, EC 2.7.4.6
   ADP + dGTP ⇌ ATP + dGDP  (cytosol)
   Genes: NME5 or LOC105097738 or NME7 or NME3 or NME6
   Evidence: PMID 11768308, 2546816, 2832402

57. HMR_4081, EC 3.1.3.5
   AMP + H2O → adenosine + Pi  (extracellular)
   Genes: NT5C3A or ACP3 or NT5E or NT5C1B or ENSCDRG00005007642 or NT5C2 or NT5C1A or ENSCDRG00005018032 or NT5M
   Evidence: PMID 1550832

58. HMR_4482, EC 3.5.4.4
   adenosine + H2O → inosine + NH3  (extracellular)
   Genes: ADA or ADA2
   Evidence: PMID 15016824

59. HMR_4082, EC 3.1.3.5
   AMP + H2O → adenosine + Pi  (mitochondria)
   Genes: NT5C3A or ACP3 or NT5E or NT5C1B or ENSCDRG00005007642 or NT5C2 or NT5C1A or ENSCDRG00005018032 or NT5M
   Evidence: PMID 1550832

60. HMR_4022, EC 4.6.1.1, 4.6.1.2
   GTP → cGMP + PPi  (cytosol)
   Genes: (GUCY1A1 and GUCY1B1) or ADCY7 or ADCY1 or ADCY2 or NPR2 or ADCY10 or ADCY8 or ADCY5 or ADCY4 or ADCY9 or ADCY6 or ADCY3 or GUCY2C or GUCY2D or GUCY2F or NPR1 or GUCY1A2
   Evidence: PMID 11952099

61. HMR_4048, EC 3.1.4.17, 3.1.4.35
   cGMP + H2O → GMP + H+  (cytosol)
   Genes: ENSCDRG00005000432 or PDE8B or PDE2A or PDE6A or PDE11A or PDE1C or PDE5A or PDE4D or PDE4B or PDE6B or PDE6D or PDE1A or PDE4A or PDE10A or PDE1B or PDE6G or PDE4C or PDE9A or PDE8A or PDE6C or PDE6H or PDE3B or PDE3A or PDE7B or PDE7A
   Evidence: PMID 14604994

62. HMR_4080, EC 3.5.4.17, 3.5.4.6
   AMP + H2O → IMP + NH3  (cytosol)
   Genes: AMPD2 or AMPD1 or AMPD3
   Evidence: PMID 12482028, 7034783

63. HMR_4086, EC 2.4.2.7
   AMP + PPi ⇌ adenine + PRPP  (extracellular)
   Genes: ENSCDRG00005020463
   Evidence: PMID 6778226, 692402

64. HMR_4134, EC 3.6.1.5, 3.6.1.6, 3.6.1.42
   GDP + H2O → GMP + H+ + Pi  (extracellular)
   Genes: ENTPD5 or ENTPD1 or ENTPD4 or ENTPD6 or CANT1 or ENTPD3 or ENTPD8 or ENTPD2
   Evidence: PMID 8529670

65. HMR_4450, EC 3.1.3.5
   GMP + H2O → guanosine + Pi  (extracellular)
   Genes: NT5C3A or ACP3 or NT5E or NT5C1B or ENSCDRG00005007642 or NT5C2 or NT5C1A or ENSCDRG00005018032 or NT5M
   Evidence: PMID 10899995

66. HMR_4135, EC 2.7.4.8
   ADP + GDP ⇌ ATP + GMP  (mitochondria)
   Genes: GUK1
   Evidence: PMID 8663313

67. HMR_4451, EC 2.7.1.73
   ADP + GMP + H+ → ATP + guanosine  (mitochondria)

68. HMR_4168, EC 3.6.1.19, 3.6.1.8
   GTP + H2O → GMP + H+ + PPi  (cytosol)
   Genes: ITPA
   Evidence: PMID 11278832, 4310599

69. HMR_4171, EC 2.7.1.40
   GDP + H+ + PEP → GTP + pyruvate  (cytosol)
   Genes: PKLR or ENSCDRG00005010645
   Evidence: PMID 1009117, 7154942

70. HMR_4290, EC 3.6.1.5
   H2O + ITP → H+ + IDP + Pi  (extracellular)
   Genes: ENTPD1 or ENTPD3 or ENTPD8
   Evidence: PMID 15652174, 16752921, 17095758

71. HMR_4486, EC 2.7.1.1
   glucose + ITP → glucose-6-phosphate + H+ + IDP  (cytosol)
   Genes: HK1 or HK2 or HK3
   Evidence: PMID 16906315, 7061426, 7150652, 8717435

72. HMR_4291, EC 2.7.4.6
   ADP + ITP ⇌ ATP + IDP  (cytosol)
   Genes: NME5 or LOC105097738 or NME7 or NME3 or NME6
   Evidence: PMID 11768308

73. HMR_4488, EC 2.7.1.1
   fructose + ITP → fructose-6-phosphate + H+ + IDP  (cytosol)
   Genes: HK1 or HK2 or HK3
   Evidence: PMID 16906315, 7061426, 7150652, 8717435

74. HMR_4492, EC 2.7.1.1
   ITP + mannose → H+ + IDP + mannose-6-phosphate  (cytosol)
   Genes: HK1 or HK2 or HK3
   Evidence: PMID 16906315, 7061426, 7150652, 8717435

75. HMR_4495, EC 2.7.1.1
   glucosamine + ITP → glucosamine-6-phosphate + H+ + IDP  (cytosol)
   Genes: HK1 or HK2 or HK3
   Evidence: PMID 16906315, 7061426, 7150652, 8717435

76. HMR_4611, EC 1.17.4.1
   ATP + thioredoxin → dATP + H2O + oxidized thioredoxin  (cytosol)
   Genes: (RRM1 and RRM2B and TXN2 and RRM2) or (RRM1 and TXN and RRM2B and RRM2)
   Evidence: PMID 6121703, 8074691

77. HMR_4487, EC 2.7.1.1
   dATP + glucose → dADP + glucose-6-phosphate + H+  (cytosol)
   Genes: HK1 or HK2 or HK3
   Evidence: PMID 16906315, 7061426, 7150652, 8717435

78. HMR_4421, EC 2.7.1.40
   dADP + H+ + PEP → dATP + pyruvate  (cytosol)
   Genes: PKLR or ENSCDRG00005010645
   Evidence: PMID 1009117, 7154942

79. HMR_4489, EC 2.7.1.1
   dATP + fructose → dADP + fructose-6-phosphate + H+  (cytosol)
   Genes: HK1 or HK2 or HK3
   Evidence: PMID 16906315, 7061426, 7150652, 8717435

80. HMR_4480, EC 2.7.4.11, 2.7.4.3
   ADP + dADP ⇌ ATP + dAMP  (cytosol)
   Genes: AK7 or ACOX3 or AK8 or ENSCDRG00005004210 or AK3 or AK4 or ENSCDRG00005006596 or ENSCDRG00005006740 or ACAD9 or ACADM or AK1 or AK5 or ACAD8 or ACADVL or AK2
   Evidence: PMID 11768308

81. HMR_4632, EC 3.1.3.5
   dAMP + H2O → deoxyadenosine + Pi  (cytosol)
   Genes: NT5C3A or ACP3 or NT5E or NT5C1B or ENSCDRG00005007642 or NT5C2 or NT5C1A or ENSCDRG00005018032 or NT5M
   Evidence: PMID 11690631, 17405878, 6284244, 7999131

82. HMR_4044, EC 2.7.4.6
   ADP + dATP ⇌ ATP + dADP  (cytosol)
   Genes: NME5 or LOC105097738 or NME7 or NME3 or NME6
   Evidence: PMID 11768308

83. HMR_4493, EC 2.7.1.1
   dATP + mannose → dADP + H+ + mannose-6-phosphate  (cytosol)
   Genes: HK1 or HK2 or HK3
   Evidence: PMID 16906315, 7061426, 7150652, 8717435

84. HMR_4496, EC 2.7.1.1
   dATP + glucosamine → dADP + glucosamine-6-phosphate + H+  (cytosol)
   Genes: HK1 or HK2 or HK3
   Evidence: PMID 16906315, 7061426, 7150652, 8717435

85. HMR_4612, EC 1.17.4.1
   ADP + thioredoxin → dADP + H2O + oxidized thioredoxin  (cytosol)
   Genes: (RRM1 and RRM2B and TXN2 and RRM2) or (RRM1 and TXN and RRM2B and RRM2)
   Evidence: PMID 6121703, 8074691

86. HMR_4614, EC 1.17.4.1
   GTP + thioredoxin → dGTP + H2O + oxidized thioredoxin  (cytosol)
   Genes: (RRM1 and RRM2B and TXN2 and RRM2) or (RRM1 and TXN and RRM2B and RRM2)
   Evidence: PMID 6121703, 8074691

87. HMR_4615, EC 1.17.4.1
   GDP + thioredoxin → dGDP + H2O + oxidized thioredoxin  (cytosol)
   Genes: (RRM1 and RRM2B and TXN2 and RRM2) or (RRM1 and TXN and RRM2B and RRM2)
   Evidence: PMID 6121703, 8074691

88. HMR_4617, EC 1.17.4.1
   CTP + thioredoxin → dCTP + H2O + oxidized thioredoxin  (cytosol)
   Genes: (RRM1 and RRM2B and TXN2 and RRM2) or (RRM1 and TXN and RRM2B and RRM2)
   Evidence: PMID 6121703, 8074691

89. HMR_4618, EC 1.17.4.1
   thioredoxin + UTP → dUTP + H2O + oxidized thioredoxin  (cytosol)
   Genes: (RRM1 and RRM2B and TXN2 and RRM2) or (RRM1 and TXN and RRM2B and RRM2)
   Evidence: PMID 6121703, 8074691

90. HMR_4619, EC 1.17.4.1
   CDP + thioredoxin → dCDP + H2O + oxidized thioredoxin  (cytosol)
   Genes: (RRM1 and RRM2B and TXN2 and RRM2) or (RRM1 and TXN and RRM2B and RRM2)
   Evidence: PMID 6121703, 8074691

91. HMR_4621, EC 1.17.4.1
   thioredoxin + UDP → dUDP + H2O + oxidized thioredoxin  (cytosol)
   Genes: (RRM1 and RRM2B and TXN2 and RRM2) or (RRM1 and TXN and RRM2B and RRM2)
   Evidence: PMID 6121703, 8074691

92. HMR_4804, EC 4.1.1.21
   5-phosphoribosyl-4-carboxy-5-aminoimidazole + H+ ⇌ AIR + CO2  (cytosol)
   Genes: PAICS
   Evidence: PMID 4772278

93. HMR_4808, EC 6.3.5.3
   ATP + glutamine + H2O + N-formyl-GAR → 5-phosphoribosylformylglycinamidine + ADP + glutamate + H+ + Pi  (cytosol)
   Genes: PFAS
   Evidence: PMID 6722784

94. HMR_4802, EC 6.3.3.1
   5-phosphoribosylformylglycinamidine + ATP → ADP + AIR + 2 H+ + Pi  (cytosol)
   Genes: GART
   Evidence: PMID 4084560

95. HMR_4810, EC 6.3.2.6
   5-phosphoribosyl-4-carboxy-5-aminoimidazole + aspartate + ATP → ADP + H+ + Pi + SAICAR  (cytosol)
   Genes: PAICS
   Evidence: PMID 17224163

96. HMR_4812, EC 4.3.2.2
   AICAR + fumarate ⇌ SAICAR  (cytosol)
   Genes: TNRC6B or ADSL
   Evidence: PMID 1872474

97. HMR_4814, EC 2.1.2.3
   10-formyl-THF + AICAR ⇌ FAICAR + THF  (cytosol)
   Genes: ATIC
   Evidence: PMID 11381136

98. HMR_5301, EC 2.7.1.48
   GTP + uridine → GDP + H+ + UMP  (cytosol)
   Genes: UCK2 or UCK1 or UCKL1

99. HMR_6603, EC 1.11.1.7
   H2O2 + urate ⇌ alloxan + 2 H+ + urea  (extracellular)
   Genes: PRDX6 or PXDN or EPX or LPO
   Evidence: PMID 10600166

100. HMR_7144, EC 3.6.1.13, 3.6.1.53
   ADP-ribose + H2O → AMP + 2 H+ + ribose-5-phosphate  (cytosol)
   Genes: NUDT9 or NUDT5 or ADPRM or TRPM2

101. HMR_8755, EC 1.17.3.2
   H2O + hypoxanthine + O2 → H2O2 + xanthine  (peroxisome)
   Genes: XDH

102. HMR_4648, EC 1.17.1.4
   H2O + NAD+ + xanthine → H+ + NADH + urate  (peroxisome)
   Genes: XDH
   Evidence: PMID 11246119, 12632927

103. HMR_4650, EC 1.17.3.2
   H2O + O2 + xanthine → H2O2 + urate  (peroxisome)
   Genes: XDH
   Evidence: PMID 16087479, 1643670, 16756494, 18600557, 8343533

104. HMR_4016, EC 2.7.4.6
   ADP + GTP ⇌ ATP + GDP  (cytosol)
   Genes: NME5 or LOC105097738 or NME7 or NME3 or NME6
   Evidence: PMID 11768308

105. HMR_4018, EC 2.7.4.6
   ADP + GTP ⇌ ATP + GDP  (mitochondria)
   Genes: NME5 or LOC105097738 or NME7 or NME3 or NME6
   Evidence: PMID 11768308

106. HMR_4420, EC 2.7.4.6
   ADP + dATP → ATP + dADP  (mitochondria)
   Genes: NME5 or LOC105097738 or NME7 or NME3 or NME6
   Evidence: PMID 11768308

107. HMR_4572, EC 2.7.4.6
   ADP + dGTP → ATP + dGDP  (mitochondria)
   Genes: NME5 or LOC105097738 or NME7 or NME3 or NME6
   Evidence: PMID 11768308, 2546816, 2832402

108. 3'-Nucleotidase (AMP), Lysosomal (3NTD7l), EC 3.1.3.2
   H2O + 3-Adenosine Monophosphate → adenosine + Pi  (lysosome)
   Genes: ACP3 or ACP2 or ACP6 or ACP5

109. Peroxidase (RE2888N), EC 1.11.1.7
   H2O2 + urate ⇌ 2 H+ + urea + alloxan  (nucleus)
   Genes: MPO
   Evidence: PMID 10600166

Genes: ENTPD5, ENTPD1, ENTPD4, ENTPD6, CANT1, ENTPD3, ENTPD8, ENTPD2, GUCY1A1, GUCY1B1, ADCY7, ADCY1, ADCY2, NPR2, ADCY10, ADCY8, ADCY5, ADCY4, ADCY9, ADCY6, ADCY3, GUCY2C, GUCY2D, GUCY2F, NPR1, GUCY1A2, AK7, AK8, ENSCDRG00005004210, AK3, AK4, ENSCDRG00005006596, ENSCDRG00005006740, AK1, AK5, AK2, NT5C3A, ACP3, NT5E, NT5C1B, ENSCDRG00005007642, NT5C2, NT5C1A, ENSCDRG00005018032, NT5M, ADK, DCK, ENSCDRG00005000432, PDE8B, PDE2A, PDE6A, PDE11A, PDE1C, PDE5A, PDE4D, PDE4B, PDE6B, PDE6D, PDE1A, PDE4A, PDE10A, PDE1B, PDE6G, PDE4C, PDE9A, PDE8A, PDE6C, PDE6H, PDE3B, PDE3A, PDE7B, PDE7A, GUK1, ATIC, IMPDH2, IMPDH1, ADSS1, ADSS2, GMPS, AMPD2, AMPD1, AMPD3, ENSCDRG00005020463, ITPA, PKLR, ENSCDRG00005010645, PPAT, TNRC6B, ADSL, HPRT1, GMPR, GMPR2, ACOX3, ACAD9, ACADM, ACAD8, ACADVL, ADA, ADA2, HK1, HK2, HK3, GDA, XDH, PNP, DGUOK, RRM1, RRM2B, TXN2, RRM2, TXN, GART, PAICS, PFAS, UCK2, UCK1, UCKL1, ALLC, PRDX6, PXDN, EPX, LPO, NUDT9, NUDT5, ADPRM, TRPM2, NME5, LOC105097738, NME7, NME3, NME6, ACP2, ACP6, ACP5, MPO